IMP biosynthesis via salvage pathway in Erwinia tracheiphila

Class: Purine metabolism. Proteins placed by automatic annotation (unreviewed entries).

Sub-pathway: IMP from hypoxanthine
Step 1 of 1: hypoxanthine phosphoribosyltransferase (EC 2.4.2.8). Genes: SY86_22225 (A0A0M2KJK9)
  GMP + diphosphate = guanine + 5-phospho-alpha-D-ribose 1-diphosphate [RHEA:25424]
  IMP + diphosphate = hypoxanthine + 5-phospho-alpha-D-ribose 1-diphosphate [RHEA:17973]
